Organism: Trichormus variabilis ATCC 29413, genome GCF_000204075.1 (Cyanobacteriota); 7 of 16 orthologous groups of one pathway present.

- RpoA, DNA-directed RNA polymerase, alpha subunit/40 kD subunit (COG0202): AVA_RS03605 (WP_011317576.1, 315 aa)
- RpoB, DNA-directed RNA polymerase, beta subunit/140 kD subunit (COG0085): AVA_RS21325 (WP_011320887.1, 1117 aa)
- RpoC, DNA-directed RNA polymerase, beta' subunit/160 kD subunit (COG0086): AVA_RS21330 (WP_011320888.1, 625 aa), AVA_RS21335 (WP_011320889.1, 1355 aa)
- RpoD, DNA-directed RNA polymerase, sigma subunit (sigma70/sigma32) (COG0568): AVA_RS05905 (WP_011318011.1, 416 aa), AVA_RS06070 (WP_041456032.1, 390 aa), AVA_RS07125 (WP_010999387.1, 390 aa), AVA_RS09550 (WP_041456716.1, 318 aa), AVA_RS09615 (WP_011318703.1, 327 aa), AVA_RS26265 (WP_011316350.1, 316 aa), AVA_RS26555 (WP_011316406.1, 314 aa)
- RpoE, DNA-directed RNA polymerase specialized sigma subunit, sigma24 family (COG1595): AVA_RS15975 (WP_185478973.1, 209 aa), AVA_RS25020 (WP_011321589.1, 218 aa)
- RpoZ, DNA-directed RNA polymerase, subunit K/omega (COG1758): AVA_RS10180 (WP_011318809.1, 78 aa)
- FliA, DNA-directed RNA polymerase specialized sigma subunit (COG1191): AVA_RS08150 (WP_011318421.1, 391 aa), AVA_RS09335 (WP_011318646.1, 258 aa), AVA_RS15590 (WP_011319824.1, 261 aa), AVA_RS25860 (WP_013036454.1, 240 aa)
Not found in this genome: RpoE (COG3343), RpoEps (COG5503), RpoF (COG1460), RpoN (COG1508), RPB5 (COG2012), RPB7 (COG1095), RPB9 (COG1594), RPB11 (COG1761), RPC10 (COG1996)

Pathway or system: RNA polymerase.
